Pathway: Nucleotide excision repair - Streptomyces tsukubensis
KEGG pathway stsu03420
Organism: Streptomyces tsukubensis (Prokaryotes > Bacteria > Actinomycetota > Streptomyces)
Projected from a reference pathway through KEGG orthologs, so not all of it need apply to this organism.
Only part of this genome's gene assignments is listed here.
Class: Genetic Information Processing > Replication and repair

[Genes]
- B7R87_06550: DNA polymerase I [K02335; EC 2.7.7.7]
- B7R87_20840: DNA helicase PcrA [K03657; EC 5.6.2.4]
